Caprolactam degradation - Methylobacterium aquaticum
KEGG pathway maqu00930
Organism: Methylobacterium aquaticum (Prokaryotes > Bacteria > Alphaproteobacteria > Methylobacterium)
Genes are placed on KEGG's reference pathway by orthology. The organism may not use every step.
Class: Metabolism > Xenobiotics biodegradation and metabolism

## Reactions
  epsilon-Caprolactone => 6-Hydroxyhexanoic acid. epsilon-Caprolactone + H2O <=> 6-Hydroxyhexanoic acid (R03751, EC 3.1.1.17). Catalysed by gluconolactonase: Maq22A_2p40390, Maq22A_2p40765, Maq22A_2p41870, Maq22A_c16555, Maq22A_c26495, Maq22A_c26690.
  5-Carboxy-2-pentenoyl-CoA => (3S)-3-Hydroxyadipyl-CoA. 5-Carboxy-2-pentenoyl-CoA + H2O <=> (3S)-3-Hydroxyadipyl-CoA (R06942, EC 4.2.1.17). Catalysed by enoyl-CoA hydratase: caiD (Maq22A_c08630); 3-hydroxyacyl-CoA dehydrogenase / enoyl-CoA hydratase / 3-hydroxybutyryl-CoA epimerase: fadB (Maq22A_c09810).
  (3S)-3-Hydroxyadipyl-CoA => 3-Oxoadipyl-CoA. (3S)-3-Hydroxyadipyl-CoA + NAD+ <=> 3-Oxoadipyl-CoA + NADH + H+ (R06941, EC 1.1.1.35). Catalysed by 3-hydroxyacyl-CoA dehydrogenase / enoyl-CoA hydratase / 3-hydroxybutyryl-CoA epimerase: fadB.
  Cyclohexyl isocyanide => N-Cyclohexylformamide. N-Cyclohexylformamide <=> Cyclohexyl isocyanide + H2O (R05771, EC 4.2.1.103). Catalysed by cyclohexyl-isocyanide hydratase: thiJ (Maq22A_c27365).
